Glycerophospholipid metabolism in Dyadobacter soli

Class: Membrane lipid metabolism. Proteins placed by automatic annotation (unreviewed entries).

Member: glycerol-3-phosphate dehydrogenase [NAD(P)(+)] (EC 1.1.1.94); glycerol-3-phosphate dehydrogenase (NAD(+)) (EC 1.1.1.8). Genes: gpsA (SAMN04487996_104134, A0A1G7B9V4)
  sn-glycerol 3-phosphate + NAD(+) = dihydroxyacetone phosphate + NADH + H(+) [RHEA:11092]
  sn-glycerol 3-phosphate + NADP(+) = dihydroxyacetone phosphate + NADPH + H(+) [RHEA:11096]
